Organism: Beauveria bassiana ARSEF 2860. Proteins placed by automatic annotation (unreviewed entries).

Sub-pathway: 4-aminobenzoate from chorismate
Step 1 of 2: aminodeoxychorismate synthase (EC 2.6.1.85). Genes: BBA_03979 (J4WBB1)
  chorismate + L-glutamine = 4-amino-4-deoxychorismate + L-glutamate [RHEA:11672]

Not placed at a step:
Other members. Genes: BBA_05140 (J4KNH8), BBA_05943 (J5JHR1)

Pathway: tetrahydrofolate biosynthesis (cofactor biosynthesis) in Beauveria bassiana ARSEF 2860.
